L-tryptophan biosynthesis in Lentibacillus persicus

Class: Amino-acid biosynthesis. Proteins placed by automatic annotation (unreviewed entries).

Sub-pathway: L-tryptophan from chorismate
Step 1 of 5: anthranilate synthase (EC 4.1.3.27). Genes: trpE (SAMN05216238_10947, A0A1I1YA40)
  chorismate + L-glutamine = anthranilate + pyruvate + L-glutamate + H(+) [RHEA:21732]
Step 2 of 5: anthranilate phosphoribosyltransferase (EC 2.4.2.18). Genes: trpD (SAMN05216238_10949, A0A1I1YDD3)
  N-(5-phospho-beta-D-ribosyl)anthranilate + diphosphate = 5-phospho-alpha-D-ribose 1-diphosphate + anthranilate [RHEA:11768]
Step 3 of 5: phosphoribosylanthranilate isomerase (EC 5.3.1.24). Genes: trpF (SAMN05216238_10951, A0A1I1Y8U6)
  N-(5-phospho-beta-D-ribosyl)anthranilate = 1-(2-carboxyphenylamino)-1-deoxy-D-ribulose 5-phosphate [RHEA:21540]
Step 4 of 5: indole-3-glycerol-phosphate synthase (EC 4.1.1.48). Genes: trpC (SAMN05216238_10950, A0A1I1Y980)
  1-(2-carboxyphenylamino)-1-deoxy-D-ribulose 5-phosphate + H(+) = (1S,2R)-1-C-(indol-3-yl)glycerol 3-phosphate + CO2 + H2O [RHEA:23476]
Step 5 of 5: tryptophan synthase (EC 4.2.1.20). Genes: trpB (SAMN05216238_10952, A0A1I1Y8V2), trpA (SAMN05216238_10953, A0A1I1YAJ6)
  (1S,2R)-1-C-(indol-3-yl)glycerol 3-phosphate + L-serine = D-glyceraldehyde 3-phosphate + L-tryptophan + H2O [RHEA:10532]
